Wnt signaling pathway - Centruroides sculpturatus (bark scorpion)
KEGG pathway cscu04310
Organism: Centruroides sculpturatus (bark scorpion) (Eukaryotes > Animals > other Arthropods > Chelicerates)
Genes are placed on KEGG's reference pathway by orthology. The organism may not use every step.
Class: Environmental Information Processing > Signal transduction

## Interactions and regulation (reference wiring, genes placed by orthology)
por activates wg group (wg, 111625291 [WNT2], 111620760 [WNT4], 111623767 [WNT4], 111618001 [WNT5], 111621431 [WNT6], 111629161 [WNT6], 111618003 [WNT7], 111622537 [WNT7], 111629170 [WNT9], 111628547 [WNT11], 111638841 [WNT11], 111625292 [WNT16], 111629169 [WNT1]).
wg group activates fz group (fz, 111621996 [FZD4], 111632851 [FZD4], 111617124 [FZD5_8], 111629537 [FZD5_8], 111623209 [FZD9_10]) and 111637877 [LRP5_6].
111637877 [LRP5_6] binds fz group.
fz group acts indirectly on dsh.
dsh binds CkIIbeta group (CkIIbeta, 111618829 [CSNK2A], 111631629 [CSNK2A], 111618637 [CSNK2B], 111618639 [CSNK2B]).
Notum inhibits wg group.
111613527 [SFRP5]/111627435 [SFRP5] inhibits wg group and fz group.
111624644 [FRAT2]/111626724 [FRAT2] binds dsh.
Pka-C1 group (Pka-C1, 111620732 [PKA], 111620733 [PKA], 111623977 [PKA], 111632894 [PKA], 111637750 [PKA]) binds Psn.
Pka-C1 group phosphorylates arm/111637228 [CTNNB1].
Psn activates arm/111637228 [CTNNB1].
arm/111637228 [CTNNB1] activates 111612922 [TCF7L2]/111629408 [TCF7L2].
111612922 [TCF7L2]/111629408 [TCF7L2] induces expression of 111624731 [MYC], 111626859 [JUN]/111637971 [JUN] and 111630486 [CCND2]/111622028 [CCND3].
CkIalpha group (CkIalpha, 111615457 [CSNK1A], 111615458 [CSNK1A], 111615460 [CSNK1A], 111615465 [CSNK1A], 111615467 [CSNK1A], 111616225 [CSNK1A], 111618290 [CSNK1A], 111618798 [CSNK1A], 111618799 [CSNK1A], 111618802 [CSNK1A], 111618803 [CSNK1A], 111618804 [CSNK1A], 111618842 [CSNK1A], 111623223 [CSNK1A], 111625597 [CSNK1A], 111628008 [CSNK1A], 111637001 [CSNK1A], 111641284 [CSNK1A]) binds 111630953 [AXIN1] and arm/111637228 [CTNNB1].
111630953 [AXIN1] binds dsh, 111618652 [APC]/111634530 [APC] and arm/111637228 [CTNNB1].
111618652 [APC]/111634530 [APC] binds arm/111637228 [CTNNB1] and dsh.
111640457 [LZTS2] inhibits arm/111637228 [CTNNB1].
111632919 [MAP3K7] phosphorylates nmo.
nmo inhibits 111612922 [TCF7L2]/111629408 [TCF7L2] by phosphorylation.
Sirt1 inhibits arm/111637228 [CTNNB1].
pont binds 111612922 [TCF7L2]/111629408 [TCF7L2] and arm/111637228 [CTNNB1].
Med activates 111612922 [TCF7L2]/111629408 [TCF7L2].
111632129 [EP300]/111638244 [EP300] binds 111612922 [TCF7L2]/111629408 [TCF7L2].
111640498 [WIF1] inhibits wg group.
111613352 [BAMBI] activates 111637877 [LRP5_6] and fz group by binding.
111613352 [BAMBI] activates dsh.
111623659 [APCDD1] inhibits wg group and 111637877 [LRP5_6].
111615653 [NKD]/111632553 [NKD] activates dsh.
111615653 [NKD]/111632553 [NKD] inhibits dsh.
dsh acts indirectly on Mtl group (Mtl, 111624445 [RAC1], 111633176 [RAC1], 111634363 [RAC1]).
dsh binds Vang/111613329 [VANGL]/111625847 [VANGL] and 111616866 [PRICKLE]/111616867 [PRICKLE]/111637819 [PRICKLE].
111616866 [PRICKLE]/111616867 [PRICKLE]/111637819 [PRICKLE] binds Vang/111613329 [VANGL]/111625847 [VANGL].
Mtl group activates bsk/111618789 [JNK].
111618652 [APC]/111634530 [APC] binds 111614372 [SKP1]/111624408 [SKP1]/111624434 [SKP1].
111614372 [SKP1]/111624408 [SKP1]/111624434 [SKP1] binds ebi.
ebi binds 111618652 [APC]/111634530 [APC].
ebi ubiquitinates arm/111637228 [CTNNB1].
111613529 [SIAH1] group (111613529 [SIAH1], 111614321 [SIAH1], 111614539 [SIAH1], 111615474 [SIAH1], 111615969 [SIAH1], 111617752 [SIAH1], 111619270 [SIAH1], 111619358 [SIAH1], 111620626 [SIAH1], 111620627 [SIAH1], 111622628 [SIAH1], 111622650 [SIAH1], 111623112 [SIAH1], 111626153 [SIAH1], 111626808 [SIAH1], 111627444 [SIAH1], 111629286 [SIAH1], 111632433 [SIAH1], 111634185 [SIAH1], 111637558 [SIAH1], 111637560 [SIAH1], 111638674 [SIAH1], 111639190 [SIAH1], 111639192 [SIAH1], 111639252 [SIAH1], 111640109 [SIAH1]) binds 111632510 [CACYBP] and arm/111637228 [CTNNB1].
111632510 [CACYBP] binds 111614372 [SKP1]/111624408 [SKP1]/111624434 [SKP1].
slmb ubiquitinates arm/111637228 [CTNNB1].
slmb binds 111614372 [SKP1]/111624408 [SKP1]/111624434 [SKP1].
111614372 [SKP1]/111624408 [SKP1]/111624434 [SKP1] binds Cul1.
Cul1 binds Roc1a group (Roc1a, 111619728 [RBX1], 111638739 [RBX1], 111640208 [RBX1]).
111616791 [CTBP]/111634020 [CTBP] inhibits 111612922 [TCF7L2]/111629408 [TCF7L2].
111627877 [GRO]/111627879 [GRO] inhibits 111612922 [TCF7L2]/111629408 [TCF7L2].
111619079 [CTNND2]/111629643 [CTNND2] inhibits 111612922 [TCF7L2]/111629408 [TCF7L2].
111622135 [RHOA]/111623706 [RHOA] acts indirectly on bsk/111618789 [JNK].
111622135 [RHOA]/111623706 [RHOA] dissociates from DAAM/111637999 [DAAM].
DAAM/111637999 [DAAM] binds dsh.
111628547 [WNT11]/111638841 [WNT11] activates fz group.
fz group binds 111612813 [ROR1]/111613785 [ROR1] and 111623353 [RYK]/111623485 [RYK].
111622847 [INVS] binds dsh.
111618001 [WNT5] activates fz group.
fz group acts indirectly on norpA group (norpA, 111632403 [PLCB], 111634106 [PLCB], 111641962 [PLCB]).
norpA group is linked to 111618104 [CAMK2]/111628429 [CAMK2], 111625147 [PPP3C]/111631710 [PPP3C]/111624490 [PPP3R] and 111613091 [PRKCA] via Calcium cation.

## Genes
por (111616324): protein-serine O-palmitoleoyltransferase porcupine-like [K00181; EC 2.3.1.250]
wg (111621430): protein Wnt-1-like [K03209]
111629169: protein Wnt-1-like [K03209]
111625291: protein Wnt-2b-like isoform X1 [K00182]
111620760: protein Wnt-4-like [K00408]
111623767: protein Wnt-4-like isoform X1 [K00408]
111618001: protein Wnt-5b-like [K00444]
111621431: protein Wnt-6-like isoform X1 [K00445]
111629161: protein Wnt-6-like [K00445]
111618003: protein Wnt-7b-like [K00572]
111622537: protein Wnt-7b-like [K00572]
111629170: protein Wnt-9a-like isoform X1 [K01064]
111628547: protein Wnt-11b-1-like isoform X1 [K01384]
111638841: protein Wnt-11b-like [K01384]
111625292: protein Wnt-16-like [K01558]
Notum (111637032): palmitoleoyl-protein carboxylesterase notum1-like isoform X1 [K19882; EC 3.1.1.98]
111640498: protein shifted-like isoform X1 [K01691]
111613527: secreted frizzled-related protein 5-like [K02222]
111627435: secreted frizzled-related protein 1-like [K02222]
111623242: follicle-stimulating hormone receptor-like [K08399]
111623378: follicle-stimulating hormone receptor-like [K08399]
fz (111629656): frizzled-2-like [K02432]
111621996: frizzled-4-like [K02354]
111632851: frizzled-4-like [K02354]
111617124: frizzled-5-like [K02375]
111629537: frizzled-5-like [K02375]
111623209: frizzled-9-like [K02842]
111637877: low-density lipoprotein receptor-related protein 6-like [K03068]
111613352: BMP and activin membrane-bound inhibitor homolog [K10162]
111623659: protein APCDD1-like [K25812]
dsh (111612719): segment polarity protein dishevelled homolog DVL-3-like isoform X1 [K02353]
111624644: uncharacterized protein LOC111624644 [K03096]
111626724: uncharacterized protein LOC111626724 [K03096]
111618829: casein kinase II subunit alpha isoform X1 [K03097; EC 2.7.11.1]
111631629: casein kinase II subunit alpha-like isoform X1 [K03097; EC 2.7.11.1]
111618637: casein kinase II subunit beta-like [K03115]
111618639: casein kinase II subunit beta-like [K03115]
CkIIbeta (111618640): casein kinase II subunit beta [K03115]
111615653: protein naked cuticle homolog 1-like isoform X1 [K03213]
111632553: protein naked cuticle homolog 1-like isoform X1 [K03213]
111637228: armadillo segment polarity protein-like [K02105]
arm (111641638): armadillo segment polarity protein-like [K02105]
111630953: axin-2-like [K02157]
111618652: adenomatous polyposis coli protein-like [K02085]
111634530: adenomatous polyposis coli protein-like [K02085]
111615457: casein kinase I-like [K08957; EC 2.7.11.1]
111615458: casein kinase I-like [K08957; EC 2.7.11.1]
111615460: casein kinase I-like [K08957; EC 2.7.11.1]
111615465: casein kinase I-like [K08957; EC 2.7.11.1]
111615467: casein kinase I-like [K08957; EC 2.7.11.1]
111616225: casein kinase I-like [K08957; EC 2.7.11.1]
111618290: casein kinase I-like [K08957; EC 2.7.11.1]
111618798: casein kinase I-like [K08957; EC 2.7.11.1]
111618799: casein kinase I-like [K08957; EC 2.7.11.1]
111618802: casein kinase I-like [K08957; EC 2.7.11.1]
111618803: casein kinase I-like [K08957; EC 2.7.11.1]
111618804: casein kinase I-like [K08957; EC 2.7.11.1]
111618842: casein kinase I-like [K08957; EC 2.7.11.1]
CkIalpha (111623120): casein kinase I isoform X1 [K08957; EC 2.7.11.1]
111623223: casein kinase I-like [K08957; EC 2.7.11.1]
111625597: casein kinase I-like [K08957; EC 2.7.11.1]
111628008: casein kinase I-like [K08957; EC 2.7.11.1]
111637001: casein kinase I-like [K08957; EC 2.7.11.1]
111641284: casein kinase I-like [K08957; EC 2.7.11.1]
111612922: transcription factor 7-like 2 [K04491]
111629408: protein pangolin, isoforms A/H/I/S-like [K04491]
111640457: leucine zipper putative tumor suppressor 2-like [K26471]
Cby (111630675): protein chibby homolog 1-like [K23402]
111628220: colorectal mutant cancer protein-like isoform X1 [K26734]
Sirt1 (111633155): NAD-dependent protein deacetylase sirtuin-1-like [K11411; EC 2.3.1.286]
111616791: C-terminal-binding protein-like isoform X1 [K04496; EC 1.1.1.428]
111634020: C-terminal-binding protein-like [K04496; EC 1.1.1.428]
111627877: transducin-like enhancer protein 4 isoform X1 [K04497]
111627879: transducin-like enhancer protein 4 isoform X1 [K04497]
111619079: catenin delta-2-like isoform X1 [K23491]
111629643: catenin delta-2-like isoform X1 [K23491]
111632129: CREB-binding protein-like [K04498; EC 2.3.1.48]
111638244: histone acetyltransferase p300-like [K04498; EC 2.3.1.48]
pont (111625311): ruvB-like 1 [K04499; EC 5.6.2.4]
Med (111630983): mothers against decapentaplegic homolog 4-like [K04501]
Smox (111619055): mothers against decapentaplegic homolog 3-like [K23605]
111632919: mitogen-activated protein kinase kinase kinase 7-like [K04427; EC 2.7.11.25]
nmo (111630388): serine/threonine-protein kinase NLK-like [K04468; EC 2.7.11.24]
111624731: myc protein-like [K04377]
111626859: transcription factor AP-1-like [K04448]
111637971: transcription factor AP-1-like [K04448]
111630486: G1/S-specific cyclin-D2-like [K10151]
111622028: G1/S-specific cyclin-D3-like [K10152]
Psn (111639071): presenilin-2-like [K04505; EC 3.4.23.-]
111620732: cAMP-dependent protein kinase catalytic subunit beta-like [K04345; EC 2.7.11.11]
111620733: cAMP-dependent protein kinase catalytic subunit gamma-like isoform X1 [K04345; EC 2.7.11.11]
111623977: serine/threonine-protein kinase Genghis Khan-like [K04345; EC 2.7.11.11]
Pka-C1 (111629525): cAMP-dependent protein kinase catalytic subunit [K04345; EC 2.7.11.11]
111632894: cAMP-dependent protein kinase catalytic subunit beta-like isoform X1 [K04345; EC 2.7.11.11]
111637750: serine/threonine-protein kinase Aurora-3-like [K04345; EC 2.7.11.11]
111613529: E3 ubiquitin-protein ligase SIAH1-like [K04506; EC 2.3.2.27]
111614321: E3 ubiquitin-protein ligase SIAH1B-like [K04506; EC 2.3.2.27]
111614539: E3 ubiquitin-protein ligase Siah1-like [K04506; EC 2.3.2.27]
111615474: E3 ubiquitin-protein ligase Siah1-like [K04506; EC 2.3.2.27]
111615969: E3 ubiquitin-protein ligase Siah1-like [K04506; EC 2.3.2.27]
111617752: E3 ubiquitin-protein ligase SIAH1B-like [K04506; EC 2.3.2.27]
111619270: E3 ubiquitin-protein ligase Siah2-like [K04506; EC 2.3.2.27]
111619358: E3 ubiquitin-protein ligase Siah1-like [K04506; EC 2.3.2.27]
111620626: E3 ubiquitin-protein ligase Siah1-like [K04506; EC 2.3.2.27]
111620627: E3 ubiquitin-protein ligase Siah1-like [K04506; EC 2.3.2.27]
111622628: E3 ubiquitin-protein ligase Siah1-like [K04506; EC 2.3.2.27]
111622650: E3 ubiquitin-protein ligase sina-like [K04506; EC 2.3.2.27]
111623112: E3 ubiquitin-protein ligase SIAH2-like [K04506; EC 2.3.2.27]
111626153: E3 ubiquitin-protein ligase Siah1-like [K04506; EC 2.3.2.27]
111626808: E3 ubiquitin-protein ligase SIAH1-like [K04506; EC 2.3.2.27]
111627444: E3 ubiquitin-protein ligase Siah1-like [K04506; EC 2.3.2.27]
111629286: E3 ubiquitin-protein ligase Siah1-like [K04506; EC 2.3.2.27]
111632433: E3 ubiquitin-protein ligase SIAH2-like [K04506; EC 2.3.2.27]
111634185: E3 ubiquitin-protein ligase Siah1-like [K04506; EC 2.3.2.27]
111637558: E3 ubiquitin-protein ligase sina-like [K04506; EC 2.3.2.27]
111637560: E3 ubiquitin-protein ligase sina-like [K04506; EC 2.3.2.27]
111638674: E3 ubiquitin-protein ligase SIAH1B-like [K04506; EC 2.3.2.27]
111639190: E3 ubiquitin-protein ligase Siah1-like [K04506; EC 2.3.2.27]
111639192: E3 ubiquitin-protein ligase Siah1-like [K04506; EC 2.3.2.27]
111639252: E3 ubiquitin-protein ligase sina-like [K04506; EC 2.3.2.27]
111640109: E3 ubiquitin-protein ligase SIAH1B-like [K04506; EC 2.3.2.27]
111632510: calcyclin-binding protein-like isoform X1 [K04507]
111614372: S-phase kinase-associated protein 1 [K03094]
111624408: S-phase kinase-associated protein 1-like [K03094]
111624434: S-phase kinase-associated protein 1-like [K03094]
ebi (111624711): F-box-like/WD repeat-containing protein TBL1XR1 [K04508]
slmb (111618464): F-box/WD repeat-containing protein 1A-like [K03362]
Cul1 (111621460): cullin-1-like [K03347]
111619728: RING-box protein pip1-like isoform X1 [K03868; EC 2.3.2.32]
Roc1a (111633535): RING-box protein 1 [K03868; EC 2.3.2.32]
111638739: RING-box protein 1-like isoform X1 [K03868; EC 2.3.2.32]
111640208: RING-box protein 1A-like isoform X1 [K03868; EC 2.3.2.32]
Vang (111613328): vang-like protein 2 isoform X1 [K04510]
111613329: vang-like protein 2-B [K04510]
111625847: vang-like protein 2-B [K04510]
111616866: protein prickle-like [K04511]
111616867: protein prickle-like [K04511]
111637819: prickle planar cell polarity protein 3-like isoform X1 [K04511]
111622847: inversin-like isoform X1 [K19626]
111612788: ankyrin repeat domain-containing protein 6-like [K21435]
111632830: ankyrin repeat domain-containing protein 6-like [K21435]
DAAM (111636673): disheveled-associated activator of morphogenesis 1-like isoform X1 [K04512]
111637999: disheveled-associated activator of morphogenesis 1-like [K04512]
111622135: ras-like GTP-binding protein Rho1 isoform X1 [K04513]
111623706: ras-like GTP-binding protein Rho1 isoform X1 [K04513]
111624445: ras-related C3 botulinum toxin substrate 1 [K04392]
Mtl (111632699): ras-related C3 botulinum toxin substrate 1-like [K04392]
111633176: ras-related protein ced-10-like [K04392]
111634363: ras-related protein ced-10-like isoform X1 [K04392]
111618789: stress-activated protein kinase JNK-like [K04440; EC 2.7.11.24]
bsk (111622855): LOW QUALITY PROTEIN: stress-activated protein kinase JNK-like [K04440; EC 2.7.11.24]
111612813: inactive tyrosine-protein kinase transmembrane receptor ROR1-like isoform X1 [K05122; EC 2.7.10.1]
111613785: inactive tyrosine-protein kinase transmembrane receptor ROR1-like isoform X1 [K05122; EC 2.7.10.1]
111623353: tyrosine-protein kinase RYK-like [K05128; EC 2.7.10.1]
111623485: tyrosine-protein kinase RYK-like isoform X1 [K05128; EC 2.7.10.1]
norpA (111617629): 1-phosphatidylinositol 4,5-bisphosphate phosphodiesterase-like isoform X1 [K05858; EC 3.1.4.11]
111632403: 1-phosphatidylinositol 4,5-bisphosphate phosphodiesterase classes I and II-like [K05858; EC 3.1.4.11]
111634106: 1-phosphatidylinositol 4,5-bisphosphate phosphodiesterase-like [K05858; EC 3.1.4.11]
111641962: 1-phosphatidylinositol 4,5-bisphosphate phosphodiesterase classes I and II-like isoform X1 [K05858; EC 3.1.4.11]
111618104: calcium/calmodulin-dependent protein kinase type II delta chain-like [K04515; EC 2.7.11.17]
111628429: calcium/calmodulin-dependent protein kinase type II alpha chain-like isoform X1 [K04515; EC 2.7.11.17]
111625147: uncharacterized protein LOC111625147 [K04348; EC 3.1.3.16]
111631710: serine/threonine-protein phosphatase 2B catalytic subunit 3-like [K04348; EC 3.1.3.16]
111624490: calcineurin subunit [K06268]
111613091: protein kinase C, brain isozyme-like isoform X1 [K02677; EC 2.7.11.13]
